A KEGG organism pathway
Organism: Robbsia andropogonis (Prokaryotes > Bacteria > Betaproteobacteria > Robbsia)
Derived from the reference map by orthology, which does not show that the pathway is active here.
Only part of this genome's gene assignments is listed here.

Genes:
  metH (ACQUFY_16625): 5-methyltetrahydrofolate--homocysteine methyltransferase [K00548; EC 2.1.1.13]
  ACQUFY_12990: thymidylate synthase [K00560; EC 2.1.1.45]
  glyA (ACQUFY_12375): glycine hydroxymethyltransferase [K00600; EC 2.1.2.1]

This pathway is Folate transport and metabolism - Robbsia andropogonis.
KEGG pathway rand04981
Class: Organismal Systems > Digestive system
